Histidine metabolism in Pseudoalteromonas tunicata D2
Subsystem of EMBL GEMs Pseudoalteromonas tunicata D2, a genome-scale metabolic model of Pseudoalteromonas tunicata D2. It holds 13 reactions and 12 genes.
The model file names no subsystems; reactions are grouped by the subsystem or pathway that their identifiers have in BiGG, VMH, KEGG or MetaCyc, so a group may be only a fragment of its pathway.

1. Phosphoribosylpyrophosphate synthetase (PRPPS), EC 2.7.6.1
   ATP + Alpha-D-Ribose 5-phosphate <-> AMP + H+ + 5-Phospho-alpha-D-ribose 1-diphosphate  (cytosol)
   Genes: WP_040644087.1

2. ATP phosphoribosyltransferase (ATPPRT), EC 2.4.2.17
   ATP + 5-Phospho-alpha-D-ribose 1-diphosphate -> Diphosphate + 1-(5-Phosphoribosyl)-ATP  (cytosol)
   Genes: WP_009836652.1

3. Phosphoribosyl-ATP pyrophosphatase (PRATPP), EC 3.6.1.31
   H2O + 1-(5-Phosphoribosyl)-ATP -> H+ + Diphosphate + 1-(5-Phosphoribosyl)-AMP  (cytosol)
   Genes: WP_009836659.1

4. Phosphoribosyl-AMP cyclohydrolase (PRAMPC), EC 3.5.4.19
   H2O + 1-(5-Phosphoribosyl)-AMP -> 1-(5-Phosphoribosyl)-5-[(5-phosphoribosylamino)methylideneamino]imidazole-4-carboxamide  (cytosol)
   Genes: WP_009836659.1

5. 1-(5-phosphoribosyl)-5-[(5-phosphoribosylamino)methylideneamino)imidazole-4-carboxamide isomerase (PRMICI), EC 5.3.1.16
   1-(5-Phosphoribosyl)-5-[(5-phosphoribosylamino)methylideneamino]imidazole-4-carboxamide <-> 5-[(5-phospho-1-deoxyribulos-1-ylamino)methylideneamino]-1-(5-phosphoribosyl)imidazole-4-carboxamide  (cytosol)
   Genes: WP_009836657.1

6. Imidazole-glycerol-3-phosphate synthase (IG3PS), EC 4.1.3.-
   L-Glutamine + 5-[(5-phospho-1-deoxyribulos-1-ylamino)methylideneamino]-1-(5-phosphoribosyl)imidazole-4-carboxamide -> 5-Amino-1-(5-Phospho-D-ribosyl)imidazole-4-carboxamide + D-erythro-1-(Imidazol-4-yl)glycerol 3-phosphate + L-Glutamate + H+  (cytosol)
   Genes: WP_009836656.1 and WP_009836658.1

7. Imidazoleglycerol-phosphate dehydratase (IGPDH), EC 4.2.1.19
   D-erythro-1-(Imidazol-4-yl)glycerol 3-phosphate -> H2O + 3-(Imidazol-4-yl)-2-oxopropyl phosphate  (cytosol)
   Genes: WP_009836655.1

8. Histidinol-phosphate transaminase (HSTPT), EC 2.6.1.9
   L-Glutamate + 3-(Imidazol-4-yl)-2-oxopropyl phosphate -> 2-Oxoglutarate + L-Histidinol phosphate  (cytosol)
   Genes: WP_009836654.1

9. Histidinol-phosphatase (HISTP), EC 3.1.3.15
   H2O + L-Histidinol phosphate -> L-Histidinol + Phosphate  (cytosol)
   Genes: WP_009836655.1

10. Histidinol dehydrogenase (HISTD), EC 1.1.1.23
   H2O + L-Histidinol + 2 NAD+ -> 3 H+ + L-Histidine + 2 NADH  (cytosol)
   Genes: WP_009836653.1

11. Histidase r (HISDr), EC 4.3.1.3
   L-Histidine -> Ammonium + Urocanate  (cytosol)
   Genes: WP_009838609.1

12. Urocanase (URCN), EC 4.2.1.49
   H2O + Urocanate -> 4-Imidazolone-5-propanoate  (cytosol)
   Genes: WP_009838610.1

13. Imidazolonepropionase (IZPN), EC 3.5.2.7
   H2O + 4-Imidazolone-5-propanoate -> H+ + N-Formimidoyl-L-glutamate  (cytosol)
   Genes: WP_009838123.1

Genes: WP_009836652.1, WP_009838609.1, WP_009836653.1, WP_009836655.1, WP_009836654.1, WP_009836656.1, WP_009836658.1, WP_009838123.1, WP_009836659.1, WP_009836657.1, WP_040644087.1, WP_009838610.1